Oxidative phosphorylation - Enterocloster bolteae
KEGG pathway cbol00190
Organism: Enterocloster bolteae (Prokaryotes > Bacteria > Clostridia > Enterocloster)
Derived from the reference map by orthology, which does not show that the pathway is active here.
Class: Metabolism > Energy metabolism

[Reactions]
Ubiquinone + NADH + H+ => Ubiquinol + NAD+. Ubiquinone + NADH + H+ + 4 H+ <=> Ubiquinol + NAD+ + 4 H+ (R11945, EC 7.1.1.2). Catalysed by NADH-quinone oxidoreductase subunit E: CGC65_18610, CGC65_24120, CGC65_29245; NADH-quinone oxidoreductase subunit F: CGC65_22585, CGC65_24115, CGC65_29250; NADH-quinone oxidoreductase subunit G: CGC65_24110.

[Other genes on the map]
CGC65_14845: F0F1 ATP synthase subunit alpha [K02111; EC 7.1.2.2, 7.2.2.1]
atpD (CGC65_14855): F0F1 ATP synthase subunit beta [K02112; EC 7.1.2.2, 7.2.2.1]
atpG (CGC65_14850): ATP synthase F1 subunit gamma [K02115]
CGC65_14840: F0F1 ATP synthase subunit delta [K02113]
atpC (CGC65_14860): ATP synthase F1 subunit epsilon [K02114]
CGC65_14825: F0F1 ATP synthase subunit
atpF (CGC65_14835): ATP synthase F0 subunit [K02109]
atpE (CGC65_14830): ATP synthase F0 subunit [K02110]

[Modules complete in this genome]
F-type ATPase, prokaryotes and chloroplasts (M00157)
